Endocytosis - Calonectris borealis (Cory's shearwater)
KEGG pathway cbor04144
Organism: Calonectris borealis (Cory's shearwater) (Eukaryotes > Animals > Birds > other Neoaves)
Derived from the reference map by orthology, which does not show that the pathway is active here.
Only part of this genome's gene assignments is listed here.
Class: Cellular Processes > Transport and catabolism

Endocytosis is a mechanism for cells to remove ligands, nutrients, and plasma membrane (PM) proteins, and lipids from the cell surface, bringing them into the cell interior. Transmembrane proteins entering through clathrin-dependent endocytosis (CDE) have sequences in their cytoplasmic domains that bind to the APs (adaptor-related protein complexes) and enable their rapid removal from the PM. In addition to APs and clathrin, there are numerous accessory proteins including dynamin. Depending on the various proteins that enter the endosome membrane, these cargoes are sorted to distinct destinations. Some cargoes, such as nutrient receptors, are recycled back to the PM. Ubiquitylated membrane proteins, such as activated growth-factor receptors, are sorted into intraluminal vesicles and eventually end up in the lysosome lumen via multivesicular endosomes (MVEs). There are distinct mechanisms of clathrin-independent endocytosis (CIE) depending upon the cargo and the cell type.

Interactions and regulation (reference wiring, genes placed by orthology):
- TGFBR1/TGFBR2/142083840 [TGFBR2] phosphorylates SMAD3.
- The complex of SH3KBP1 + SH3GL2 group (SH3GL2, SH3GL3, SH3GL1, SH3GLB1, SH3GLB2) + CBL/CBLB binds EGFR group (EGFR, PDGFRA, FGFR2, FGFR3, FGFR4, IGF1R).
- The complex of EPN2/EPN3 + EPS15/EPS15L1 binds EGFR group.
- The complex of CLTA group (CLTA, CLTB, CLTCL1, CLTC) + AP2A2 group (AP2A2, AP2B1, AP2M1, AP2S1, 142077483 [AP2A]) binds EHD2.
- CBL group (CBL, CBLB, NEDD4, NEDD4L, MDM2, TRAF6, RNF41, ITCH, SMURF1, SMURF2, WWP1, 142075064 [NEDD4L]) ubiquitinates EGFR group.
- The complex of GRK7 group (GRK7, GRK2, GRK3, GRK4, GRK5, GRK6, 142074425 [GRK1_7], 142093566 [GRK4_5_6]) + ARRB2/ARRB1 phosphorylates CXCR4 group (CXCR4, 142079291 [CCR5], 142079292 [CCR5], 142083491 [CXCR2]).
- RHOA binds IL15RA/IL2RB/IL2RG.
- SRC phosphorylates CAV1/CAV2/CAV3.
- RAB11FIP5/RAB11FIP2/RAB11FIP1 binds RAB11A/142094086 [RAB11A].
- VPS45 binds RBSN.
- RBSN binds RAB4A.
- RAB4A binds RUFY2/RUFY1.
- CHMP5 binds VPS4B/VPS4A.
- CHMP7 binds CHMP4C.
- CHMP4C binds PDCD6IP.
- CHMP1A/CHMP1B binds VPS4B/VPS4A and CHMP2B.

Genes:
- PIP5K1B (142075203): (RefSeq) phosphatidylinositol 4-phosphate 5-kinase type-1 beta [K00889; EC 2.7.1.68]
- PIP5K1C (142093870): (RefSeq) phosphatidylinositol 4-phosphate 5-kinase type-1 gamma isoform X1 [K00889; EC 2.7.1.68]
- 142074425: LOW QUALITY PROTEIN: rhodopsin kinase GRK1-like [K00909; EC 2.7.11.14]
- GRK7 (142085854): (RefSeq) rhodopsin kinase GRK7 isoform X1 [K00909; EC 2.7.11.14]
- GRK2 (142088266): (RefSeq) beta-adrenergic receptor kinase 1 isoform X1 [K00910; EC 2.7.11.15]
- GRK3 (142090110): (RefSeq) G protein-coupled receptor kinase 3 isoform X1 [K00910; EC 2.7.11.15]
- PLD1 (142085445): (RefSeq) phospholipase D1 isoform X1 [K01115; EC 3.1.4.4]
- DNM3 (142085112): (RefSeq) dynamin-3 [K01528; EC 3.6.5.5]
- DNM1 (142091308): (RefSeq) dynamin-1 isoform X1 [K01528; EC 3.6.5.5]
- HRAS (142088040): GTPase HRas [K02833]
- TRAF6 (142083152): (RefSeq) TNF receptor-associated factor 6 [K03175; EC 2.3.2.27]
- HSPA8 (142092684): heat shock 70kDa protein 1/6/8 [K03283]
- 142079291: C-C chemokine receptor type 5-like [K04180]
- 142079292: C-C chemokine receptor type 5-like [K04180]
- CXCR4 (142083388): C-X-C chemokine receptor type 4 [K04189]
- PARD3 (142079595): partitioning defective 3 homolog isoform X1 [K04237]
- EGFR (142079187): epidermal growth factor receptor isoform X1 [K04361; EC 2.7.10.1]
- PDGFRA (142081849): (RefSeq) platelet-derived growth factor receptor alpha [K04363; EC 2.7.10.1]
- TGFBR2 (142079340): TGF-beta receptor type-2 [K04388; EC 2.7.11.30]
- 142083840: TGF-beta receptor type-2-like [K04388; EC 2.7.11.30]
- CDC42 (142092237): cell division control protein 42 homolog isoform X1 [K04393]
- ARRB2 (142074464): beta-arrestin [K04439]
- ARRB1 (142077988): beta-arrestin [K04439]
- RHOA (142086283): transforming protein RhoA isoform X1 [K04513]
- CLTA (142075659): clathrin light chain A [K04644]
- CLTB (142088710): clathrin light chain B [K04645]
- CLTCL1 (142090297): clathrin heavy chain [K04646]
- CLTC (142090487): clathrin heavy chain [K04646]
- TGFBR1 (142079167): TGF-beta receptor type-1 [K04674; EC 2.7.11.30]
- SMURF1 (142089199): E3 ubiquitin-protein ligase SMURF1 isoform X1 [K04678; EC 2.3.2.26]
- SMURF2 (142090935): E3 ubiquitin-protein ligase SMURF2 isoform X1 [K04678; EC 2.3.2.26]
- ZFYVE16 (142075561): MAD, mothers against decapentaplegic interacting protein [K04679]
- ZFYVE9 (142084785): MAD, mothers against decapentaplegic interacting protein [K04679]
- CBL (142092661): (RefSeq) E3 ubiquitin-protein ligase CBL isoform X1 [K04707; EC 2.3.2.27]
- 142083491: C-X-C chemokine receptor type 2-like [K05050]
- IL15RA (142079194): interleukin-15 receptor subunit alpha [K05068]
- IL2RB (142084833): interleukin-2 receptor subunit beta [K05069]
- IL2RG (142087667): cytokine receptor common subunit gamma [K05070]
- IGF1R (142086624): insulin-like growth factor 1 receptor isoform X1 [K05087; EC 2.7.10.1]
- FGFR2 (142084453): (RefSeq) fibroblast growth factor receptor 2 isoform X1 [K05093; EC 2.7.10.1]
- FGFR3 (142081670): (RefSeq) fibroblast growth factor receptor 3 [K05094; EC 2.7.10.1]
- FGFR4 (142088716): (RefSeq) LOW QUALITY PROTEIN: fibroblast growth factor receptor 4 [K05095; EC 2.7.10.1]
- ITCH (142089601): (RefSeq) E3 ubiquitin-protein ligase Itchy homolog isoform X1 [K05632; EC 2.3.2.26]
- WWP1 (142078660): (RefSeq) NEDD4-like E3 ubiquitin-protein ligase WWP1 isoform X1 [K05633; EC 2.3.2.26]
- SRC (142089648): proto-oncogene tyrosine-protein kinase Src isoform X1 [K05704; EC 2.7.10.2]
- GIT1 (142090555): G protein-coupled receptor kinase interactor 1 [K05737]
- ARPC5 (142085175): actin related protein 2/3 complex, subunit 5 [K05754]
- ARPC5L (142091504): actin related protein 2/3 complex, subunit 5 [K05754]
- ARPC4 (142086166): actin related protein 2/3 complex, subunit 4 [K05755]
- ARPC3 (142090216): actin related protein 2/3 complex, subunit 3 [K05756]
- ARPC1A (142089203): actin related protein 2/3 complex, subunit 1A/1B [K05757]
- ARPC1B (142089204): actin related protein 2/3 complex, subunit 1A/1B [K05757]
- ARPC2 (142083497): actin related protein 2/3 complex, subunit 2 [K05758]
- PRKCI (142085451): (RefSeq) protein kinase C iota type isoform X1 [K06069; EC 2.7.11.13]
- PARD6G (142078926): partitioning defective protein 6 [K06093]
- PARD6A (142087068): partitioning defective protein 6 [K06093]
- PARD6B (142089711): partitioning defective protein 6 [K06093]
- CAV1 (142082878): caveolin 1 [K06278]
- TFRC (142085348): (RefSeq) transferrin receptor protein 1 [K06503]
- IGF2R (142080585): (RefSeq) cation-independent mannose-6-phosphate receptor isoform X1 [K06564]
- MDM2 (142081981): (RefSeq) E3 ubiquitin-protein ligase Mdm2 isoform X1 [K06643; EC 2.3.2.27]
- 142074137: MHC class I antigen [K06751]
- RAB4A (142080636): Ras-related protein Rab-4A [K07879]
- RAB5A (142079364): Ras-related protein Rab-5A [K07887]
- RAB5B (142073592): Ras-related protein Rab-5B [K07888]
- RAB5C (142092002): Ras-related protein Rab-5C [K07889]
- RAB7A (142086213): Ras-related protein Rab-7A [K07897; EC 3.6.5.2]
- RAB8A (142093783): Ras-related protein Rab-8A [K07901]
- RAB10 (142080000): Ras-related protein Rab-10 [K07903]
- RAB11A (142086585): Ras-related protein Rab-11A [K07904]
- 142094086: Ras-related protein Rab-11A [K07904]
- ARF1 (142079688): ADP-ribosylation factor 1/2 [K07937]
- ARF3 (142073718): ADP-ribosylation factor 3 [K07938]
- ARF4 (142086232): ADP-ribosylation factor 4 [K07939]
- ARF5 (142078537): ADP-ribosylation factor 5 [K07940]
- ARF6 (142082571): ADP-ribosylation factor 6 [K07941]
- GRK4 (142081696): (RefSeq) G protein-coupled receptor kinase 4 isoform X1 [K08291; EC 2.7.11.16]
- GRK5 (142084443): (RefSeq) G protein-coupled receptor kinase 5 [K08291; EC 2.7.11.16]
- GRK6 (142088724): (RefSeq) G protein-coupled receptor kinase 6 isoform X1 [K08291; EC 2.7.11.16]
- 142093566: G protein-coupled receptor kinase 5-like [K08291; EC 2.7.11.16]
- DNAJC6 (142084705): DnaJ homolog subfamily C member 6 [K09526]
- CAPZA2 (142080971): F-actin-capping protein subunit alpha [K10364]
- CAPZA3 (142088492): F-actin-capping protein subunit alpha [K10364]
- CAPZA1 (142093177): F-actin-capping protein subunit alpha [K10364]
- CAPZB (142092482): F-actin-capping protein subunit beta [K10365]
- KIF5A (142073794): (RefSeq) kinesin heavy chain [K10396; EC 5.6.1.3]
- KIF5B (142079591): (RefSeq) kinesin-1 heavy chain [K10396; EC 5.6.1.3]
- KIF5C (142083364): (RefSeq) kinesin heavy chain [K10396; EC 5.6.1.3]
- NEDD4 (142086747): (RefSeq) E3 ubiquitin-protein ligase NEDD4 isoform X1 [K10591; EC 2.3.2.26]
- SH3GL2 (142075372): endophilin-A [K11247]
- SH3GL3 (142086674): endophilin-A [K11247]
- SH3GL1 (142093864): endophilin-A [K11247]
- SH3GLB1 (142084928): endophilin-B1 [K11248]
- 142077483: AP-2 complex subunit alpha [K11824]
- AP2A2 (142088057): AP-2 complex subunit alpha [K11824]
- AP2B1 (142090642): AP-2 complex subunit beta-1 [K11825]
- AP2M1 (142085386): AP-2 complex subunit mu-1 [K11826]
- AP2S1 (142074091): AP-2 complex subunit sigma-1 [K11827]
- USP8 (142086687): (RefSeq) ubiquitin carboxyl-terminal hydrolase 8 isoform X1 [K11839; EC 3.4.19.12]
- STAMBP (142093637): (RefSeq) STAM-binding protein [K11866; EC 3.4.19.12]
- RNF41 (142073721): (RefSeq) E3 ubiquitin-protein ligase NRDP1 isoform X1 [K11981; EC 2.3.2.27]
- HGS (142090849): hepatocyte growth factor-regulated tyrosine kinase substrate [K12182]
- TSG101 (142088104): ESCRT-I complex subunit TSG101 [K12183]
- VPS28 (142078463): ESCRT-I complex subunit VPS28 [K12184]
- VPS37A (142081875): ESCRT-I complex subunit VPS37 [K12185]
- VPS37C (142088321): ESCRT-I complex subunit VPS37 [K12185]
- VPS37B (142090214): ESCRT-I complex subunit VPS37 [K12185]
- VPS37D (142090794): ESCRT-I complex subunit VPS37 [K12185]
- SNF8 (142091894): ESCRT-II complex subunit VPS22 [K12188]
- VPS25 (142092023): ESCRT-II complex subunit VPS25 [K12189]
- VPS36 (142077707): ESCRT-II complex subunit VPS36 [K12190]
- CHMP2B (142091261): charged multivesicular body protein 2B [K12192]
- CHMP6 (142090879): charged multivesicular body protein 6 [K12195]
- VPS4B (142079045): (RefSeq) vacuolar protein sorting-associated protein 4B isoform X1 [K12196]
- VPS4A (142087431): (RefSeq) vacuolar protein sorting-associated protein 4A [K12196]
- CHMP1A (142087413): charged multivesicular body protein 1 [K12197]
- CHMP1B (142087586): charged multivesicular body protein 1 [K12197]
- CHMP5 (142078968): charged multivesicular body protein 5 [K12198]
- PDCD6IP (142079251): programmed cell death 6-interacting protein [K12200]
- EHD2 (142074060): EH domain-containing protein 2 [K12469]
- SH3KBP1 (142093772): SH3 domain-containing kinase-binding protein 1 [K12470]
- EPN2 (142089251): epsin [K12471]
- EPN3 (142090993): epsin [K12471]
- EPS15 (142084794): epidermal growth factor receptor substrate 15 [K12472]
- EPS15L1 (142093884): epidermal growth factor receptor substrate 15 [K12472]
- 142074750: disabled homolog 2 [K12475]
- DAB2 (142076073): disabled homolog 2 [K12475]
- EHD4 (142083052): EH domain-containing protein 4 [K12477]
- EEA1 (142082711): early endosome antigen 1 [K12478]
- VPS45 (142094120): vacuolar protein sorting-associated protein 45 [K12479]
- RABEP1 (142090668): Rab GTPase-binding effector protein 1 [K12480]
- RBSN (142086044): rabenosyn-5 [K12481]
- RUFY2 (142084100): RUN and FYVE domain-containing protein 1/2 [K12482]
- RUFY1 (142088874): RUN and FYVE domain-containing protein 1/2 [K12482]
- RAB11FIP5 (142081605): Rab11 family-interacting protein 1/2/5 [K12484]
- RAB11FIP2 (142084434): Rab11 family-interacting protein 1/2/5 [K12484]
- RAB11FIP1 (142093554): Rab11 family-interacting protein 1/2/5 [K12484]
- RAB11FIP3 (142089394): Rab11 family-interacting protein 3/4 [K12485]
- RAB11FIP4 (142090958): Rab11 family-interacting protein 3/4 [K12485]
- SMAP1 (142080231): stromal membrane-associated protein [K12486]
- SMAP2 (142092777): stromal membrane-associated protein [K12486]
- GIT2 (142090121): G protein-coupled receptor kinase interactor 2 [K12487]
- ASAP1 (142078520): Arf-GAP with SH3 domain, ANK repeat and PH domain-containing protein [K12488]
- ASAP2 (142080151): Arf-GAP with SH3 domain, ANK repeat and PH domain-containing protein [K12488]
- 142089555: Arf-GAP with SH3 domain, ANK repeat and PH domain-containing protein [K12488]
- ASAP3 (142092925): Arf-GAP with SH3 domain, ANK repeat and PH domain-containing protein [K12488]
- 142077583: Arf-GAP with coiled-coil, ANK repeat and PH domain-containing protein [K12489]
- ACAP2 (142085881): Arf-GAP with coiled-coil, ANK repeat and PH domain-containing protein [K12489]
- ACAP3 (142092390): Arf-GAP with coiled-coil, ANK repeat and PH domain-containing protein [K12489]
- ARAP3 (142088576): Arf-GAP with Rho-GAP domain, ANK repeat and PH domain-containing protein 3 [K12490]
- AGAP3 (142079739): Arf-GAP with GTPase, ANK repeat and PH domain-containing protein 1/3/4/5/6/9/11 [K12491]
- AGAP1 (142083806): Arf-GAP with GTPase, ANK repeat and PH domain-containing protein 1/3/4/5/6/9/11 [K12491]
- ARFGAP1 (142089794): ADP-ribosylation factor GTPase-activating protein 1 [K12492]
- ARFGAP2 (142083103): ADP-ribosylation factor GTPase-activating protein 2/3 [K12493]
- ARFGAP3 (142087375): ADP-ribosylation factor GTPase-activating protein 2/3 [K12493]
- PSD3 (142075848): PH and SEC7 domain-containing protein [K12494]
- PSD (142084212): PH and SEC7 domain-containing protein [K12494]
- PSD2 (142088482): PH and SEC7 domain-containing protein [K12494]
- 142093559: PH and SEC7 domain-containing protein [K12494]
- 142074294: IQ motif and SEC7 domain-containing protein [K12495]
- IQSEC3 (142086119): IQ motif and SEC7 domain-containing protein [K12495]
- IQSEC1 (142086391): IQ motif and SEC7 domain-containing protein [K12495]
- CAV2 (142082926): caveolin 2 [K12958]
- CAV3 (142085972): caveolin 3 [K12959]
- 142075064: E3 ubiquitin-protein ligase NEDD4-like isoform X1 [K13305; EC 2.3.2.26]
- NEDD4L (142075945): (RefSeq) E3 ubiquitin-protein ligase NEDD4-like isoform X1 [K13305; EC 2.3.2.26]
- 142078013: folate receptor gamma-like isoform X1 [K13649]
- CHMP7 (142093530): charged multivesicular body protein 7 [K15053]
- ACTR2 (142081086): actin-related protein 2 [K17260]
- AGAP2 (142073644): Arf-GAP with GTPase, ANK repeat and PH domain-containing protein 2 [K17848]
- SNX4 (142083426): sorting nexin-4 [K17919]
- ARAP1 (142077989): Arf-GAP with Rho-GAP domain, ANK repeat and PH domain-containing protein 1 [K18439]
- ARAP2 (142081779): Arf-GAP with Rho-GAP domain, ANK repeat and PH domain-containing protein 2 [K18440]
- CYTH2 (142077336): cytohesin [K18441]
- CYTH4 (142084827): cytohesin [K18441]
- CYTH3 (142089129): cytohesin [K18441]
- CYTH1 (142090861): cytohesin [K18441]
- ARFGEF1 (142078716): brefeldin A-inhibited guanine nucleotide-exchange protein [K18442]
- ARFGEF2 (142089656): brefeldin A-inhibited guanine nucleotide-exchange protein [K18442]
- GBF1 (142084211): Golgi-specific brefeldin A-resistance guanine nucleotide exchange factor 1 [K18443]
- WASHC1 (142086097): WASH complex subunit 1 [K18461]
- WASHC2C (142084228): WASH complex subunit 2 [K18462]
- WASHC3 (142085499): WASH complex subunit 3 [K18463]
- WASHC5 (142078525): WASH complex subunit 5 [K18464]
- WASHC4 (142085198): WASH complex subunit 4 [K18465]
- VPS26A (142084089): vacuolar protein sorting-associated protein 26A/B [K18466]
- VPS29 (142090187): vacuolar protein sorting-associated protein 29 [K18467]
- 142090289: vacuolar protein sorting-associated protein 29 [K18467]
- VPS35 (142087243): vacuolar protein sorting-associated protein 35 [K18468]
- ACTR3B (142079630): actin-related protein 3 [K18584]
- ACTR3 (142083410): actin-related protein 3 [K18584]
- PRKCZ (142092349): (RefSeq) protein kinase C zeta type isoform X1 [K18952; EC 2.7.11.13]
- SPART (142077730): spartin [K19366]
- SPG21 (142086607): maspardin [K19367]
- ZFYVE27 (142084304): protrudin [K19368]
- WIPF3 (142078393): WAS/WASL-interacting protein [K19475]
- WIPF1 (142083613): WAS/WASL-interacting protein [K19475]
- WIPF2 (142091965): WAS/WASL-interacting protein [K19475]
- IST1 (142087452): vacuolar protein sorting-associated protein IST1 [K19476]
- SH3GLB2 (142091283): endophilin-B2 [K21269]
- CBLB (142090514): (RefSeq) E3 ubiquitin-protein ligase CBL-B isoform X1 [K22517; EC 2.3.2.27]
- DNM2 (142073944): (RefSeq) dynamin-2 isoform X1 [K23484; EC 3.6.5.5]
- SMAD3 (142086574): mothers against decapentaplegic homolog 3 [K23605]
- WASL (142080774): actin nucleation-promoting factor WASL [K23612]
- CHMP4C (142078681): (RefSeq) charged multivesicular body protein 4c [K24782]
